MapMan bin: Protein translocation > endoplasmic reticulum > co-translational insertion system > accessory component Sec62
Species: Beta vulgaris subsp. vulgaris
Database: MapMan bin assignment (MapMan store resource 534)
Identifier: 23.3.1.4
Parent bin: Protein translocation > endoplasmic reticulum > co-translational insertion system

Genes assigned to this bin (1):
- bv4_072730_fagd
